Ether lipid biosynthesis in Acromyrmex charruanus

Class: Glycerolipid metabolism. Proteins placed by automatic annotation (unreviewed entries).

Member: alkylglycerone-phosphate synthase (EC 2.5.1.26). Genes: Adps (G6Z76_0002481, A0A836FZG8)
  a long chain fatty alcohol + a 1-acylglycerone 3-phosphate = a 1-O-alkylglycerone 3-phosphate + a long-chain fatty acid + H(+) [RHEA:36171]
